Organism: Xenopus tropicalis

Ligands in cell-cell communication lists:
- cd274: listed by ConnectomeDB2025; inferred from the human pair; PMID 18287011, 20587542, 29247197
- pdcd1lg2: listed by ConnectomeDB2025; inferred from the human pair; PMID 12810690, 20587542

Receptor: pdcd1